A KEGG organism pathway
Organism: Phreatobacter aquaticus (Prokaryotes > Bacteria > Alphaproteobacteria > Phreatobacter)
Projected from a reference pathway through KEGG orthologs, so not all of it need apply to this organism.
Only part of this genome's gene assignments is listed here.

[Reactions]
  L-Methionine => S-Adenosyl-L-methionine. Orthophosphate + Diphosphate + S-Adenosyl-L-methionine <=> ATP + L-Methionine + H2O (R00177, EC 2.5.1.6). Catalysed by S-adenosylmethionine synthetase: E8L99_11890.
  cis-beta-D-Glucosyl-2-hydroxycinnamate => cis-2-Hydroxycinnamate. cis-beta-D-Glucosyl-2-hydroxycinnamate + H2O <=> cis-2-Hydroxycinnamate + D-Glucose (R04998, EC 3.2.1.21). Catalysed by beta-glucosidase: E8L99_20415.
  3-Dehydroshikimate => 3,5-Dehydroshikimate. 3-Dehydroshikimate + NADP+ <=> 3,5-Dehydroshikimate + NADPH + H+ (R12885, EC 1.1.1.25). Catalysed by shikimate dehydrogenase: E8L99_05595.

Name of this pathway: Biosynthesis of various plant secondary metabolites - Phreatobacter aquaticus
KEGG pathway paqt00999
Class: Metabolism > Biosynthesis of other secondary metabolites
